Pyruvate fermentation to lactate in Bacillus taeanensis

Class: Fermentation. Proteins placed by automatic annotation (unreviewed entries).

Sub-pathway: (S)-lactate from pyruvate
Step 1 of 1: L-lactate dehydrogenase (EC 1.1.1.27). Genes: ldh (DS031_04350, A0A366XX56)
  (S)-lactate + NAD(+) = pyruvate + NADH + H(+) [RHEA:23444]
